UDP-alpha-D-glucuronate biosynthesis in Bacillus swezeyi

Class: Nucleotide-sugar biosynthesis. Proteins placed by automatic annotation (unreviewed entries).

Sub-pathway: UDP-alpha-D-glucuronate from UDP-alpha-D-glucose
Step 1 of 1: UDP-glucose 6-dehydrogenase (EC 1.1.1.22). Genes: BW143_02310 (A0A1R1QW83), BW143_02600 (A0A1R1QWC7)
  UDP-alpha-D-glucose + 2 NAD(+) + H2O = UDP-alpha-D-glucuronate + 2 NADH + 3 H(+) [RHEA:23596]
